EMBL GEMs Brachymonas chironomi DSM 19884: Alternate Carbon Metabolism
Organism: Brachymonas chironomi DSM 19884
43 reactions and 33 genes.
The model file names no subsystems; reactions are grouped by the subsystem or pathway that their identifiers have in BiGG, VMH, KEGG or MetaCyc, so a group may be only a fragment of its pathway.

reaction | equation | compartment | EC | gene rule | PMID
A5PISO: Arabinose-5-phosphate isomerase | D-Ribulose 5-phosphate <=> D-Arabinose 5-phosphate | cytosol | 5.3.1.13 | WP_026320510.1 or WP_083927412.1 | -
ACM6PH: N-acetylmuramate 6-phosphate hydrolase | N-acetylmuramate 6-phosphate + H2O => N-Acetyl-D-glucosamine 6-phosphate + D-Lactate | cytosol | 4.2.1.126 | - | -
ALCD1: Alcohol dehydrogenase (methanol) | Methanol + Nicotinamide adenine dinucleotide <=> Formaldehyde + H+ + Nicotinamide adenine dinucleotide - reduced | cytosol | 1.1.1.244 | WP_018715399.1 | -
ALCD19: Alcohol dehydrogenase (glycerol) | D-Glyceraldehyde + H+ + Nicotinamide adenine dinucleotide - reduced <=> Glycerol + Nicotinamide adenine dinucleotide | cytosol | 1.1.1.72 | WP_018715136.1 | -
ALDD2x: Aldehyde dehydrogenase (acetaldehyde, NAD) | Acetaldehyde + H2O + Nicotinamide adenine dinucleotide => Acetate + 2 H+ + Nicotinamide adenine dinucleotide - reduced | cytosol | 1.2.1.5 | WP_018714561.1 or WP_018715831.1 | -
ALDD2y: Aldehyde dehydrogenase (acetaldehyde, NADP) | Acetaldehyde + H2O + Nicotinamide adenine dinucleotide phosphate => Acetate + 2 H+ + Nicotinamide adenine dinucleotide phosphate - reduced | cytosol | 1.2.1.5 | WP_018714561.1 | -
ALDD3y: Aldehyde dehydrogenase (propanal, NADP) | H2O + Nicotinamide adenine dinucleotide phosphate + Propanal => 2 H+ + Nicotinamide adenine dinucleotide phosphate - reduced + Propionate (n-C3:0) | cytosol | - | WP_018714561.1 | -
ACCOAL: Acetate-CoA ligase (ADP-forming) | ATP + Coenzyme A + Propionate (n-C3:0) => ADP + Phosphate + Propanoyl-CoA | cytosol | 6.2.1.13 | WP_018713980.1 or WP_018715493.1 | -
MCITS: 2-methylcitrate synthase | H2O + Oxaloacetate + Propanoyl-CoA => 2-Methylcitrate + Coenzyme A + H+ | cytosol | 2.3.3.5 | - | -
MCITD: 2-methylcitrate dehydratase | 2-Methylcitrate => Cis-2-Methylaconitate + H2O | cytosol | 4.2.1.79 | - | -
MICITDr: 2-methylisocitrate dehydratase | Cis-2-Methylaconitate + H2O <=> Methylisocitrate | cytosol | 4.2.1.99 | WP_018715170.1 | -
MCITL2: Methylisocitrate lyase | Methylisocitrate <=> Pyruvate + Succinate | cytosol | 4.1.3.30 | - | -
OCOAT2r: 3-oxoacid CoA-transferase (Succinyl-CoA: 3-methylbutanoate) | Succinyl-CoA + 3-Methylbutanoic acid <=> Succinate + Isovaleryl-CoA | cytosol | - | WP_018714406.1 | -
VOR1b: 4-methyl-2-oxopentaoate dehydrogenase (ferredoxin) | 4-Methyl-2-oxopentanoate + Coenzyme A + Ferredoxin (oxidized form 4:2) <=> CO2 + H+ + Isovaleryl-CoA + Ferredoxin (reduced form 4:2) | cytosol | - | - | -
VOR3b: 3-methyl-2-oxopentanoate dehydrogenase (ferredoxin) | (S)-3-Methyl-2-oxopentanoate + Coenzyme A + Ferredoxin (oxidized form 4:2) <=> CO2 + H+ + 2-Methylbutanoyl-CoA + Ferredoxin (reduced form 4:2) | cytosol | - | - | -
PPCSCT: Propanoyl-CoA: succinate CoA-transferase | Propanoyl-CoA + Succinate => Propionate (n-C3:0) + Succinyl-CoA | cytosol | 2.8.3.1 | WP_026320515.1 | -
MMM: Methylmalonyl-CoA mutase | Succinyl-CoA => (S)-Methylmalonyl-CoA | cytosol | - | WP_018715677.1 | -
MMCD: Methylmalonyl-CoA decarboxylase | H+ + (S)-Methylmalonyl-CoA => CO2 + Propanoyl-CoA | cytosol | 4.1.1.9 | - | -
MME: Methylmalonyl-CoA epimerase | (R)-Methylmalonyl-CoA <=> (S)-Methylmalonyl-CoA | cytosol | 5.1.99.1 | - | -
MMM2: Methylmalonyl-CoA mutase | Succinyl-CoA => (R)-Methylmalonyl-CoA | cytosol | 5.4.99.2 | WP_018715677.1 | -
ARABDI: L-fucose isomerase | D Arabinose <=> D-Ribulose | cytosol | 5.3.1.3 | WP_033394912.1 | -
CDGUNPD: 3,5-cyclic-nucleotide phosphodiesterase | H2O + Cyclic diguanosine monophosphate => H+ + 5-Phosphoguanylyl(3->5)guanosine | cytosol | - | WP_018714597.1 or WP_018715081.1 or WP_018715647.1 | -
DHEDAA: 2,4-dihydroxyhept-2-ene-1,7-dioic acid aldolase | 2,4-Dihydroxyhept-2-enedioate => Pyruvate + Succinic semialdehyde | cytosol | 4.1.2.52 | - | -
G3PD2: Glycerol-3-phosphate dehydrogenase (NADP) | Glycerol 3-phosphate + Nicotinamide adenine dinucleotide phosphate <=> Dihydroxyacetone phosphate + H+ + Nicotinamide adenine dinucleotide phosphate - reduced | cytosol | 1.1.1.94 | WP_018715089.1 | -
HEX7: Hexokinase (D-fructose:ATP) | ATP + D-Fructose => ADP + D-Fructose 6-phosphate + H+ | cytosol | 2.7.1.4 | - | -
HPYRRx: Hydroxypyruvate reductase (NADH) | H+ + Hydroxypyruvate + Nicotinamide adenine dinucleotide - reduced => (R)-Glycerate + Nicotinamide adenine dinucleotide | cytosol | 1.1.1.81 | WP_018714357.1 | -
TRSARr: Tartronate semialdehyde reductase | 2-Hydroxy-3-oxopropanoate + H+ + Nicotinamide adenine dinucleotide - reduced <=> (R)-Glycerate + Nicotinamide adenine dinucleotide | cytosol | 1.1.1.60 | WP_018714779.1 | -
LCADi: Lactaldehyde dehydrogenase | H2O + L-Lactaldehyde + Nicotinamide adenine dinucleotide => 2 H+ + L-Lactate + Nicotinamide adenine dinucleotide - reduced | cytosol | 1.2.1.22 | WP_018714561.1 or WP_018715136.1 | -
MALDDH: Malate decarboxylating oxidoreductase (decarboxylating) | D-Malate + Nicotinamide adenine dinucleotide => CO2 + Nicotinamide adenine dinucleotide - reduced + Pyruvate | cytosol | 1.1.1.83 | WP_018714026.1 | -
PACCOAL: Phenylacetate-CoA ligase | ATP + Coenzyme A + Phenylacetic acid => AMP + Phenylacetyl-CoA + Diphosphate | cytosol | 6.2.1.30 | WP_018715827.1 or WP_026320734.1 | -
PACCOAE: Ring 1,2-phenylacetyl-CoA epoxidase (NADPH) | H+ + Nicotinamide adenine dinucleotide phosphate - reduced + O2 + Phenylacetyl-CoA => H2O + Nicotinamide adenine dinucleotide phosphate + Ring 1,2-epoxyphenylacetyl-CoA | cytosol | - | - | -
REPHACCOAI: Ring 1,2-epoxyphenylacetyl-CoA isomerase (oxepin-CoA forming) | Ring 1,2-epoxyphenylacetyl-CoA <=> 2-oxepin-2(3H)-ylideneacetyl-CoA | cytosol | - | WP_018715830.1 | -
OXCOAHDH: Oxepin-CoA hydrolase/ 3-oxo-5,6-dehydrosuberyl-CoA semialdehyde dehydrogenase (NADP+) | 2-oxepin-2(3H)-ylideneacetyl-CoA + 2 H2O + Nicotinamide adenine dinucleotide phosphate => 3-oxo-5,6-dehydrosuberyl-CoA + 2 H+ + Nicotinamide adenine dinucleotide phosphate - reduced | cytosol | - | - | -
OXDHCOAT: 3-oxo-5,6-dehydrosuberyl-CoA thiolase | 3-oxo-5,6-dehydrosuberyl-CoA + Coenzyme A => 2,3-dehydroadipyl-CoA + Acetyl-CoA | cytosol | 2.3.1.223 | WP_018714935.1 and WP_018715830.1 | -
DHACOAH: 2,3-dehydroadipyl-CoA hydratase | 2,3-dehydroadipyl-CoA + H2O <=> (3S)-3-Hydroxyadipyl-CoA | cytosol | 4.2.1.17 | WP_018715326.1 | -
HADPCOADH3: 3-hydroxyadipyl-CoA dehydrogenase (NAD+) | (3S)-3-Hydroxyadipyl-CoA + Nicotinamide adenine dinucleotide <=> H+ + Nicotinamide adenine dinucleotide - reduced + 3-Oxoadipyl-CoA | cytosol | 1.1.1.35 | - | -
PGLYCP: Phosphoglycolate phosphatase | 2-Phosphoglycolate + H2O => Glycolate + Phosphate | cytosol | 3.1.3.18 | WP_018714207.1 or WP_018714264.1 or WP_018715719.1 | -
PGMT: Phosphoglucomutase | D-Glucose 1-phosphate <=> D-Glucose 6-phosphate | cytosol | 5.4.2.5 | - | -
PMANM: Phosphomannomutase | D-Mannose 1-phosphate <=> D-Mannose 6-phosphate | cytosol | 5.4.2.8 | WP_018714964.1 | -
TRE6PP: Trehalose-phosphatase | H2O + Alpha,alpha'-Trehalose 6-phosphate => Phosphate + Trehalose | cytosol | 3.1.3.12 | WP_018715432.1 | -
TREH: Alpha,alpha-trehalase | H2O + Trehalose => 2 D-Glucose | cytosol | 3.2.1.28 | - | -
UDPG4E: UDPglucose 4-epimerase | UDPglucose <=> UDPgalactose | cytosol | 5.1.3.2 | WP_018714645.1 or WP_076342755.1 | -
UDPGPpp: UDPglucose pyrophosphohydrolase | H2O + UDPglucose => D-Glucose 1-phosphate + 2 H+ + UMP | periplasm | 3.6.1.9 | WP_018715180.1 | -

Genes: WP_026320510.1, WP_083927412.1, WP_018713980.1, WP_018715493.1, WP_018715399.1, WP_018715136.1, WP_018714561.1, WP_018715831.1, WP_033394912.1, WP_018714597.1, WP_018715081.1, WP_018715647.1, WP_018715326.1, WP_018715089.1, WP_018714357.1, WP_018714026.1, WP_018715170.1, WP_018715677.1, WP_018714406.1, WP_018714935.1, WP_018715830.1, WP_018715827.1, WP_026320734.1, WP_018714207.1, WP_018714264.1, WP_018715719.1, WP_018714964.1, WP_026320515.1, WP_018715432.1, WP_018714779.1, WP_018714645.1, WP_076342755.1, WP_018715180.1